L-cysteine biosynthesis in Amazona aestiva

Class: Amino-acid biosynthesis. Proteins placed by automatic annotation (unreviewed entries).

Sub-pathway: L-cysteine from L-homocysteine and L-serine
Step 1 of 2: cystathionine beta-synthase (EC 4.2.1.22). Genes: AAES_103371 (A0A0Q3MBD7), AAES_103388 (A0A0Q3R2X4)
  L-homocysteine + L-serine = L,L-cystathionine + H2O [RHEA:10112]

Not placed at a step:
Other members. Genes: AAES_62057 (A0A0Q3MKY7)
